Prephenate biosynthesis in Massilia psychrophila

Class: Metabolic intermediate biosynthesis. Proteins placed by automatic annotation (unreviewed entries).

Sub-pathway: prephenate from chorismate
Step 1 of 1: chorismate mutase (EC 5.4.99.5); prephenate dehydratase (EC 4.2.1.51). Genes: CR103_03290 (A0A2G8T521)
  chorismate = prephenate [RHEA:13897]
  prephenate + H(+) = 3-phenylpyruvate + CO2 + H2O [RHEA:21648]
